# Glycerophospholipid metabolism - Paraconexibacter antarcticus
KEGG pathway parn00564
Organism: Paraconexibacter antarcticus (Prokaryotes > Bacteria > Actinomycetota > Paraconexibacter)
Derived from the reference map by orthology, which does not show that the pathway is active here.
Class: Metabolism > Lipid metabolism

[Reactions]
- Phosphatidate => CDP-diacylglycerol. CTP + Phosphatidate <=> Diphosphate + CDP-diacylglycerol (R01799, EC 2.7.7.41). Catalysed by phosphatidate cytidylyltransferase: NBH00_16145.
- sn-Glycero-3-phosphocholine => sn-Glycerol 3-phosphate + Choline. sn-Glycero-3-phosphocholine + H2O <=> Choline + sn-Glycerol 3-phosphate (R01030, EC 3.1.4.46). Catalysed by glycerophosphoryl diester phosphodiesterase: NBH00_00655, NBH00_24115.
- sn-Glycerol 3-phosphate <=> Glycerone phosphate. sn-Glycerol 3-phosphate + NAD+ <=> Glycerone phosphate + NADH + H+ (R00842, EC 1.1.1.94). Catalysed by glycerol-3-phosphate dehydrogenase (NAD(P)+): NBH00_01630, NBH00_10065, NBH00_23370.
- 1-Acyl-sn-glycerol 3-phosphate => Phosphatidate. Phosphatidate + CoA <=> 1-Acyl-sn-glycerol 3-phosphate + Acyl-CoA (R02241, EC 2.3.1.51). Catalysed by 1-acyl-sn-glycerol-3-phosphate acyltransferase: NBH00_05390, NBH00_05590, NBH00_16590, NBH00_17810, NBH00_21920, NBH00_22300.
- 2,3-Bis-(O-geranylgeranyl)-sn-glycerol 1-phosphate => 2,3-Bis-(O-phytanyl)-sn-glycerol 1-phosphate. 2,3-Bis-(O-phytanyl)-sn-glycerol 1-phosphate + 8 NAD+ <=> 2,3-Bis-(O-geranylgeranyl)-sn-glycerol 1-phosphate + 8 NADH + 8 H+ (R10325, EC 1.3.1.101). Catalysed by digeranylgeranylglycerophospholipid reductase: NBH00_13915.
- 2,3-Bis-(O-geranylgeranyl)-sn-glycerol 1-phosphate => 2,3-Bis-(O-phytanyl)-sn-glycerol 1-phosphate. 2,3-Bis-(O-phytanyl)-sn-glycerol 1-phosphate + 8 NADP+ <=> 2,3-Bis-(O-geranylgeranyl)-sn-glycerol 1-phosphate + 8 NADPH + 8 H+ (R10326, EC 1.3.1.101). Catalysed by digeranylgeranylglycerophospholipid reductase: NBH00_13915.
- 2,3-Bis-(O-geranylgeranyl)-sn-glycerol 1-phosphate => 2,3-Bis-(O-phytanyl)-sn-glycerol 1-phosphate. 2,3-Bis-(O-phytanyl)-sn-glycerol 1-phosphate + Acceptor <=> 2,3-Bis-(O-geranylgeranyl)-sn-glycerol 1-phosphate + Reduced acceptor (R10331, EC 1.3.7.11). Catalysed by digeranylgeranylglycerophospholipid reductase: NBH00_13915.
- sn-Glycerol 3-phosphate <=> Glycerone phosphate. sn-Glycerol 3-phosphate + NADP+ <=> Glycerone phosphate + NADPH + H+ (R00844, EC 1.1.1.94). Catalysed by glycerol-3-phosphate dehydrogenase (NAD(P)+): NBH00_01630, NBH00_10065, NBH00_23370.
- sn-Glycerol 3-phosphate <=> Glycerone phosphate. sn-Glycerol 3-phosphate + FAD <=> Glycerone phosphate + FADH2 (R00848, EC 1.1.5.3). Catalysed by glycerol-3-phosphate dehydrogenase: NBH00_17715.
- sn-Glycerol 3-phosphate => 1-Acyl-sn-glycerol 3-phosphate. sn-Glycerol 3-phosphate + Acyl-CoA <=> 1-Acyl-sn-glycerol 3-phosphate + CoA (R00851, EC 2.3.1.15). Catalysed by glycerol-3-phosphate O-acyltransferase: NBH00_20620, NBH00_23380.
- sn-Glycero-3-phosphoethanolamine => Ethanolamine + sn-Glycerol 3-phosphate. sn-Glycero-3-phosphoethanolamine + H2O <=> Ethanolamine + sn-Glycerol 3-phosphate (R01470, EC 3.1.4.46). Catalysed by glycerophosphoryl diester phosphodiesterase: NBH00_00655, NBH00_24115.
- CDP-diacylglycerol => Phosphatidylglycerophosphate. CDP-diacylglycerol + sn-Glycerol 3-phosphate <=> CMP + Phosphatidylglycerophosphate (R01801, EC 2.7.8.5). Catalysed by CDP-diacylglycerol---glycerol-3-phosphate 3-phosphatidyltransferase: pgsA (NBH00_03515).
- CDP-diacylglycerol + Phosphatidylglycerol => Cardiolipin. Phosphatidylglycerol + CDP-diacylglycerol <=> Cardiolipin + CMP (R02030, EC 2.7.8.41). Catalysed by cardiolipin synthase (CMP-forming): NBH00_16060.
- Phosphatidylglycerol => Cardiolipin. 2 Phosphatidylglycerol <=> Cardiolipin + Glycerol (R07390, EC 2.7.8.-). Catalysed by cardiolipin synthase A/B: NBH00_24530.

[Compounds on the reference map, across all species]
Acyl-CoA; L-Serine; Acetaldehyde; sn-Glycerol 3-phosphate; Glycerone phosphate; Choline; Phosphatidylcholine; Ethanolamine; CDP-diacylglycerol; CDP-choline; Phosphatidylglycerol; Ethanolamine phosphate; Phosphatidylethanolamine; Phosphatidate; CDP-glycerol; CDP-ethanolamine; Choline phosphate; sn-Glycerol 1-phosphate; 1,2-Diacyl-sn-glycerol; sn-Glycero-3-phosphocholine; 1-Acyl-sn-glycerol 3-phosphate; 1-Phosphatidyl-D-myo-inositol; N-Methylethanolamine phosphate; sn-Glycero-3-phosphoethanolamine; Phosphatidyl-N-methylethanolamine; Acetylcholine; Phosphatidylserine; Acylglycerone phosphate; 1-Acylglycerophosphoinositol; L-Serine-phosphoethanolamine; Phosphatidylglycerophosphate; 2-Acyl-sn-glycerol 3-phosphate; 1-Acyl-sn-glycero-3-phosphocholine; 2-Acyl-sn-glycero-3-phosphocholine; Phosphatidyl-N-dimethylethanolamine; 1-Acyl-sn-glycero-3-phosphoethanolamine; 3-(O-Geranylgeranyl)-sn-glycerol 1-phosphate; 2,3-Bis-(O-geranylgeranyl)-sn-glycerol 1-phosphate; 2-Acyl-sn-glycero-3-phosphoethanolamine; 2-Acyl-sn-glycero-3-phosphoserine; Aminoacyl-phosphatidylglycerol; Cardiolipin; Triethanolamine; Diethanolamine; Phosphodimethylethanolamine; CDP-2,3-bis-(O-geranylgeranyl)-sn-glycerol; 1-Acyl-sn-glycero-3-phosphoserine; 1-Acyl-sn-glycero-3-phosphoglycerol; Monolysocardiolipin; Diacylglycerylhomoserine; Diacylglyceryl-N,N,N-trimethylhomoserine; 2,3-Bis-(O-geranylgeranyl)-sn-glycero-1-phospho-L-serine; 2,3-Bis-(O-phytanyl)-sn-glycerol 1-phosphate; Heptaprenylglyceryl phosphate; Heptaprenylglycerol; Diacetylheptaprenylglycerol

[Related pathways]
- Glycolysis / Gluconeogenesis; Glycine, serine and threonine metabolism; Glycerolipid metabolism; Inositol phosphate metabolism; Pyruvate metabolism
